A KEGG organism pathway
Organism: Sinocyclocheilus grahami (golden-line barbel) (Eukaryotes > Animals > Fishes > Cypriniformes)
Genes are placed on KEGG's reference pathway by orthology. The organism may not use every step.

Reactions:
* (Glc)3 (GlcNAc)2 (Man)9 (PP-Dol)1 + Protein asparagine => Dolichyl diphosphate + (Glc)3 (GlcNAc)2 (Man)9 (Asn)1. Protein asparagine + G00008 <=> Dolichyl diphosphate + G00009 (R05976, EC 2.4.99.18). Catalysed by dolichyl-diphosphooligosaccharide---protein glycosyltransferase subunit 4: ost4 (107569959); dolichyl-diphosphooligosaccharide---protein glycosyltransferase: stt3b (107551195), 107565263, 107566619, stt3a (107583387), 107600616; dolichyl-diphosphooligosaccharide---protein glycosyltransferase subunit 1 (ribophorin I): 107566443, 107573146; dolichyl-diphosphooligosaccharide---protein glycosyltransferase subunit 2 (ribophorin II): rpn2 (107557908), 107560427; dolichyl-diphosphooligosaccharide---protein glycosyltransferase subunit DAD1/OST2: 107558269, 107600203; dolichyl-diphosphooligosaccharide---protein glycosyltransferase subunit DDOST/WBP1: 107591123, ddost (107593933); dolichyl-diphosphooligosaccharide---protein glycosyltransferase subunit MAGT1/TUSC3: 107554394, tusc3 (107562930), 107566011, 107568992; oligosaccharyltransferase complex subunit OSTC: 107568856; transmembrane protein 258: 107551429, tmem258 (107561170); dolichyl-diphosphooligosaccharide--protein glycosyltransferase subunit KCP2: krtcap2 (107582133), 107582134.
* (GlcNAc)2 (Man)9 (Asn)1 => (GlcNAc)2 (Man)8 (Asn)1. H2O + G00011 <=> D-Mannose + G10694 (R06722, EC 3.2.1.209). Catalysed by endoplasmic reticulum Man9GlcNAc2 1,2-alpha-mannosidase: 107548773, man1b1b (107560236), 107587425, man1b1a (107595674).
* (GlcNAc)2 (Man)8 (Asn)1 => (GlcNAc)2 (Man)5 (Asn)1. G10694 + 3 H2O <=> G00012 + 3 D-Mannose (R12479, EC 3.2.1.113). Catalysed by mannosyl-oligosaccharide alpha-1,2-mannosidase: 107549685, 107564091, 107567287, 107569377, 107571284, 107597367, 107601975.
* (GlcNAc)2 (Man)5 (Asn)1 => (GlcNAc)3 (Man)5 (Asn)1. UDP-N-acetyl-D-glucosamine + G00012 <=> UDP + G00013 (R05983, EC 2.4.1.101). Catalysed by alpha-1,3-mannosyl-glycoprotein beta-1,2-N-acetylglucosaminyltransferase: 107582291, 107584341, mgat1a (107586870), mgat1b (107595592).
* (GlcNAc)3 (Man)5 (Asn)1 => (GlcNAc)3 (Man)3 (Asn)1. G00013 + 2 H2O <=> G00014 + 2 alpha-D-Mannose (R05984, EC 3.2.1.114). Catalysed by alpha-mannosidase II: man2a1 (107564047), 107564609, 107581805, 107603169.
* (GlcNAc)3 (Man)3 (Asn)1 => (GlcNAc)4 (Man)3 (Asn)1. UDP-N-acetyl-D-glucosamine + G00014 <=> UDP + G00015 (R05985, EC 2.4.1.143). Catalysed by alpha-1,6-mannosyl-glycoprotein beta-1,2-N-acetylglucosaminyltransferase: mgat2 (107557011), 107559114, 107564584, 107568220.
* (GlcNAc)4 (Man)3 (Asn)1 => Core fucose. GDP-L-fucose + G00015 <=> GDP + Core fucose (R05988, EC 2.4.1.68). Catalysed by glycoprotein 6-alpha-L-fucosyltransferase: 107548413, 107553275, fut8b (107559123), 107592788.
* Core fucose => (Gal)2 (GlcNAc)4 (LFuc)1 (Man)3 (Asn)1. 2 UDP-D-galactose + Core fucose <=> 2 UDP + G00017 (R05989, EC 2.4.1.38). Catalysed by beta-1,4-galactosyltransferase 1: 107557953, 107562374, 107565367, 107587100; beta-1,4-galactosyltransferase 2: 107557142, 107599894; beta-1,4-galactosyltransferase 3: 107560945, 107592109, 107593408, 107600525.
* (GlcNAc)3 (Man)3 (Asn)1 => (GlcNAc)3 (LFuc)1 (Man)3 (Asn)1. GDP-L-fucose + G00014 <=> GDP + G10770 (R09319, EC 2.4.1.68). Catalysed by glycoprotein 6-alpha-L-fucosyltransferase: 107548413, 107553275, fut8b, 107592788.
* (Gal)1 (GlcNAc)3 (LFuc)1 (Man)3 (Asn)1 => (Gal)1 (GlcNAc)2 (LFuc)1 (Man)3 (Asn)1. G13057 + H2O <=> N-Acetyl-D-glucosamine + G13058 (R09323, EC 3.2.1.52). Catalysed by hexosaminidase: hexd (107552734), 107559252, 107582853, 107583589.
* UDP-N-acetyl-D-glucosamine + N-Acetyl-D-glucosaminyldiphosphodolichol <=> UDP + N,N'-Chitobiosyldiphosphodolichol (R05970, EC 2.4.1.141). Catalysed by beta-1,4-N-acetylglucosaminyltransferase: 107561570, 107581920, 107587232; beta-1,4-N-acetylglucosaminyltransferase: 107560641.
* GDP-D-mannose + N,N'-Chitobiosyldiphosphodolichol <=> GDP + G00003 (R05972, EC 2.4.1.142). Catalysed by beta-1,4-mannosyltransferase: alg1 (107568154), 107568161, 107580414.
* GDP-D-mannose + G00003 <=> GDP + G00004 (R05973, EC 2.4.1.132). Catalysed by alpha-1,3/alpha-1,6-mannosyltransferase: 107593685, 107595974.
* UDP-N-acetyl-D-glucosamine + G00015 <=> UDP + G00020 (R05987, EC 2.4.1.145). Catalysed by alpha-1,3-mannosylglycoprotein beta-1,4-N-acetylglucosaminyltransferase A/B: 107550986, mgat4a (107551079), mgat4b (107554669), 107594900, 107594937, 107602876.
* G00005 + GDP-D-mannose <=> G10526 + GDP (R06127, EC 2.4.1.131). Catalysed by alpha-1,2-mannosyltransferase: 107556718, 107588826.
* G10526 + GDP-D-mannose <=> G00006 + GDP (R06128, EC 2.4.1.131). Catalysed by alpha-1,2-mannosyltransferase: 107556718, 107588826.
* GDP-D-mannose + G00004 <=> GDP + G00005 (R06238, EC 2.4.1.257). Catalysed by alpha-1,3/alpha-1,6-mannosyltransferase: 107593685, 107595974.
* Dolichyl phosphate D-mannose + G00006 <=> Dolichyl phosphate + G10595 (R06258, EC 2.4.1.258). Catalysed by alpha-1,3-mannosyltransferase: alg3 (107557882), 107600115.
* Dolichyl phosphate D-mannose + G10596 <=> Dolichyl phosphate + G10597 (R06260, EC 2.4.1.260). Catalysed by alpha-1,6-mannosyltransferase: alg12 (107601012).
* Dolichyl phosphate D-mannose + G10597 <=> Dolichyl phosphate + G00007 (R06261, EC 2.4.1.261). Catalysed by alpha-1,2-mannosyltransferase: 107600791, alg9 (107603173).

Interactions and regulation (reference wiring, genes placed by orthology):
* Key: -> activation, -| inhibition, => induced expression, =| repressed expression, --- binding, -+- dissociation, ..> indirect effect, -/- lost interaction, ... state change.
* man1b1b group (man1b1b, man1b1a, 107548773 [MAN1B], 107587425 [MAN1B]) is linked to 107549685 [MAN1A_C] group (107549685 [MAN1A_C], 107564091 [MAN1A_C], 107567287 [MAN1A_C], 107569377 [MAN1A_C], 107571284 [MAN1A_C], 107597367 [MAN1A_C], 107601975 [MAN1A_C]) (relation type not given)
* 107549685 [MAN1A_C] group is linked to mgat1a group (mgat1a, mgat1b, 107582291 [MGAT1], 107584341 [MGAT1]) (relation type not given)
* mgat1a group is linked to man2a1 group (man2a1, 107564609 [MAN2], 107581805 [MAN2], 107603169 [MAN2]) (relation type not given)
* man2a1 group is linked to mgat2 group (mgat2, 107559114 [MGAT2], 107564584 [MGAT2], 107568220 [MGAT2]) (relation type not given)

Other genes on the map:
* st3gal3b (107551715): CMP-N-acetylneuraminate-beta-1,4-galactoside alpha-2,3-sialyltransferase-like isoform X1 [K00781; EC 2.4.3.6]
* 107554887: CMP-N-acetylneuraminate-beta-1,4-galactoside alpha-2,3-sialyltransferase-like [K00781; EC 2.4.3.6]
* 107564385: CMP-N-acetylneuraminate-beta-1,4-galactoside alpha-2,3-sialyltransferase-like [K00781; EC 2.4.3.6]
* st3gal3a (107582317): CMP-N-acetylneuraminate-beta-1,4-galactoside alpha-2,3-sialyltransferase isoform X1 [K00781; EC 2.4.3.6]
* 107564911: beta-1,4-N-acetylgalactosaminyltransferase 3-like [K09656; EC 2.4.1.244]
* 107558306: N-acetyl-beta-glucosaminyl-glycoprotein 4-beta-N-acetylgalactosaminyltransferase 1-like [K09657; EC 2.4.1.244]
* b4galnt4a (107562842): N-acetyl-beta-glucosaminyl-glycoprotein 4-beta-N-acetylgalactosaminyltransferase 1-like [K09657; EC 2.4.1.244]
* 107596444: N-acetyl-beta-glucosaminyl-glycoprotein 4-beta-N-acetylgalactosaminyltransferase 1-like [K09657; EC 2.4.1.244]
* 107600469: N-acetyl-beta-glucosaminyl-glycoprotein 4-beta-N-acetylgalactosaminyltransferase 1-like [K09657; EC 2.4.1.244]
* 107554932: carbohydrate sulfotransferase 8-like [K09672; EC 2.8.2.-]
* 107575979: carbohydrate sulfotransferase 8-like [K09672; EC 2.8.2.-]
* chst8 (107594402): carbohydrate sulfotransferase 8-like [K09672; EC 2.8.2.-]
* hexb (107570862): beta-hexosaminidase subunit beta-like [K12373; EC 3.2.1.52]
* 107595259: beta-hexosaminidase subunit alpha-like [K12373; EC 3.2.1.52]
* hexb (107597942): beta-hexosaminidase subunit beta [K12373; EC 3.2.1.52]
* mgat4c (107553950): alpha-1,3-mannosyl-glycoprotein 4-beta-N-acetylglucosaminyltransferase C-like [K13748; EC 2.4.1.201, 2.4.1.145]
* 107554219: alpha-1,3-mannosyl-glycoprotein 4-beta-N-acetylglucosaminyltransferase C-like isoform X1 [K13748; EC 2.4.1.201, 2.4.1.145]
* 107566074: alpha-1,3-mannosyl-glycoprotein 4-beta-N-acetylglucosaminyltransferase C-like [K13748; EC 2.4.1.201, 2.4.1.145]
* 107583810: alpha-1,3-mannosyl-glycoprotein 4-beta-N-acetylglucosaminyltransferase C-like [K13748; EC 2.4.1.201, 2.4.1.145]

Name of this pathway: Various types of N-glycan biosynthesis - Sinocyclocheilus grahami (golden-line barbel)
KEGG pathway sgh00513
Class: Metabolism > Glycan biosynthesis and metabolism

Modules complete in this genome:
* N-glycosylation by oligosaccharyltransferase (M00072)
